Organism: Hoylesella shahii DSM 15611 = JCM 12083. Proteins placed by automatic annotation (unreviewed entries).

Member: beta-ketoacyl-[acyl-carrier-protein] synthase III (EC 2.3.1.180). Genes: fabH (EJ73_02828, A0A318HP51)
  malonyl-[ACP] + acetyl-CoA + H(+) = 3-oxobutanoyl-[ACP] + CO2 + CoA [RHEA:12080]
Member: 3-oxoacyl-[acyl-carrier-protein] reductase (EC 1.1.1.100). Genes: EJ73_02791 (A0A318HSW1)
  a (3R)-hydroxyacyl-[ACP] + NADP(+) = a 3-oxoacyl-[ACP] + NADPH + H(+) [RHEA:17397]
Member: beta-ketoacyl-[acyl-carrier-protein] synthase I (EC 2.3.1.41); beta-ketoacyl-[acyl-carrier-protein] synthase II (EC 2.3.1.179). Genes: EJ73_01979 (A0A318HRH2)
  a fatty acyl-[ACP] + malonyl-[ACP] + H(+) = a 3-oxoacyl-[ACP] + holo-[ACP] + CO2 [RHEA:22836]
  (9Z)-hexadecenoyl-[ACP] + malonyl-[ACP] + H(+) = 3-oxo-(11Z)-octadecenoyl-[ACP] + holo-[ACP] + CO2 [RHEA:55040]
Other members. Genes: acpP (EJ73_01978, A0A318HSG1), acpP (EJ73_01130, A0A318HVK9)

Pathway: fatty acid biosynthesis (lipid metabolism) in Hoylesella shahii DSM 15611 = JCM 12083.
